Pathway: Vancomycin resistance - Rubrivivax benzoatilyticus
KEGG pathway rbn01502
Organism: Rubrivivax benzoatilyticus (Prokaryotes > Bacteria > Betaproteobacteria > Rubrivivax)
The steps and any description are KEGG's general ones. This genome's genes are matched to them by orthology.
Class: Human Diseases > Drug resistance: antimicrobial

Genes:
ddl (RBXJA2T_14261): D-alanine--D-alanine ligase [K01921; EC 6.3.2.4]
RBXJA2T_18884: alanine racemase [K01775; EC 5.1.1.1]
RBXJA2T_14291: UDP-N-acetylmuramoylalanyl-D-glutamyl-2,6-diaminopimelate--D-alanyl-D-alanyl ligase [K01929; EC 6.3.2.10]
mraY (RBXJA2T_14286): phospho-N-acetylmuramoyl-pentapeptide-transferase [K01000; EC 2.7.8.13]
murG (RBXJA2T_14271): undecaprenyldiphospho-muramoylpentapeptide beta-N-acetylglucosaminyltransferase [K02563; EC 2.4.1.227]
